A KEGG organism pathway
Organism: Niabella soli (Prokaryotes > Bacteria > Bacteroidota > Niabella)
Derived from the reference map by orthology, which does not show that the pathway is active here.

Reactions:
Homogentisate => 4-Maleylacetoacetate. Homogentisate + Oxygen <=> 4-Maleylacetoacetate (R02519, EC 1.13.11.5). Catalysed by homogentisate 1,2-dioxygenase: NIASO_06925.
4-Fumarylacetoacetate => Fumarate + Acetoacetate. Acetoacetate + Fumarate <=> 4-Fumarylacetoacetate + H2O (R01364, EC 3.7.1.2). Catalysed by fumarylacetoacetate (FAA) hydrolase: NIASO_06905.

The pathway described above: Styrene degradation - Niabella soli
KEGG pathway nso00643
Class: Metabolism > Xenobiotics biodegradation and metabolism
